Pathway: Methane metabolism - Psychrobacter cibarius
KEGG pathway pcia00680
Organism: Psychrobacter cibarius (Prokaryotes > Bacteria > other Gammaproteobacteria > Psychrobacter)
Projected from a reference pathway through KEGG orthologs, so not all of it need apply to this organism.
Class: Metabolism > Energy metabolism

Methane is metabolized principally by methanotrophs and methanogens in the global carbon cycle. Methanotrophs consume methane as the only source of carbon, while methanogens produce methane as a metabolic byproduct. Methylotrophs, which are microorganisms that can obtain energy for growth by oxidizing one-carbon compounds, such as methanol and methane, are situated between methanotrophs and methanogens. Methanogens can obtain energy for growth by converting a limited number of substrates to methane under anaerobic conditions. Three types of methanogenic pathways are known: CO2 to methane, methanol to methane, and acetate to methane. Methanogens use 2-mercaptoethanesulfonate (CoM; coenzyme M) as the terminal methyl carrier in methanogenesis and have four enzymes for CoM biosynthesis. Coenzyme B-Coenzyme M heterodisulfide reductase (Hdr), requiring for the final reaction steps of methanogenic pathway, is divided into two types: cytoplasmic HdrABC in most methanogens and membrane-bound HdrED in Methanosarcina species. In methanotrophs and methyltrophs methane is oxidized to form formaldehyde, which is at the diverging point for further oxidation to CO2 for energy source and assimilation for biosynthesis. There are three pathways that convert formaldehyde to C2 or C3 compounds: serine pathway, ribulose monophosphate pathway, and xylulose monophosphate pathway. The first two pathways are found in prokaryotes and the third is found in yeast. As a special case of methylotrophs, various amines can be used as carbon sources in trimethylamine metabolism.

## Serine biosynthesis, glycerate-3P => serine (module M00020, complete in this genome)
Step 1: 3-Phospho-D-glycerate => 3-Phosphonooxypyruvate. 3-Phospho-D-glycerate + NAD+ <=> 3-Phosphonooxypyruvate + NADH + H+ (R01513, EC 1.1.1.95). Catalysed by D-3-phosphoglycerate dehydrogenase / 2-oxoglutarate reductase: serA (Q6344_02400).
Step 2: 3-Phosphonooxypyruvate => O-Phospho-L-serine. O-Phospho-L-serine + 2-Oxoglutarate <=> 3-Phosphonooxypyruvate + L-Glutamate (R04173, EC 2.6.1.52). Catalysed by phosphoserine aminotransferase: serC (Q6344_07485).
Step 3: O-Phospho-L-serine => L-Serine. O-Phospho-L-serine + H2O <=> L-Serine + Orthophosphate (R00582, EC 3.1.3.3). Catalysed by phosphoserine phosphatase: serB (Q6344_12625).

## Formaldehyde assimilation, serine pathway (module M00346, partly present)
Step 1: Glycine => L-Serine. 5,10-Methylenetetrahydrofolate + Glycine + H2O <=> Tetrahydrofolate + L-Serine (R00945, EC 2.1.2.1). Catalysed by glycine hydroxymethyltransferase: glyA (Q6344_01885).
Step 2: L-Serine => Hydroxypyruvate. Reaction R00588. No gene is listed for this step.
Step 3: Hydroxypyruvate => D-Glycerate. D-Glycerate + NAD+ <=> Hydroxypyruvate + NADH + H+ (R01388, EC 1.1.1.29). Catalysed by glycerate dehydrogenase: Q6344_13415.
Step 4: D-Glycerate => 2-Phospho-D-glycerate. Reaction R08572. No gene is listed for this step.
Step 5: 2-Phospho-D-glycerate <=> Phosphoenolpyruvate. 2-Phospho-D-glycerate <=> Phosphoenolpyruvate + H2O (R00658, EC 4.2.1.11). Catalysed by enolase 1/2/3: eno (Q6344_11060).
Step 6: Phosphoenolpyruvate => Oxaloacetate. Orthophosphate + Oxaloacetate <=> H2O + Phosphoenolpyruvate + CO2 (R00345, EC 4.1.1.31). Catalysed by phosphoenolpyruvate carboxylase: ppc (Q6344_03400).
Step 7: Oxaloacetate => (S)-Malate. (S)-Malate + NAD+ <=> Oxaloacetate + NADH + H+ (R00342, EC 1.1.1.37). Catalysed by malate dehydrogenase: Q6344_12060.
Step 8: (S)-Malate => L-Malyl-CoA. Reaction R01256. No gene is listed for this step.
Step 9: L-Malyl-CoA => Glyoxylate. Reaction R00473. No gene is listed for this step.
Step 10: Glyoxylate => Glycine. Reaction R00588. No gene is listed for this step.

## Formaldehyde assimilation, xylulose monophosphate pathway (module M00344, partly present)
Step 1: Formaldehyde => Glycerone. Reaction R01440. No gene is listed for this step.
Step 2: Glycerone => Glycerone phosphate. Reaction R01011. No gene is listed for this step.
Step 3: Glycerone phosphate <=> D-Fructose 1,6-bisphosphate. D-Fructose 1,6-bisphosphate <=> Glycerone phosphate + D-Glyceraldehyde 3-phosphate (R01068, EC 4.1.2.13). Catalysed by fructose-bisphosphate aldolase, class I: Q6344_00530; fructose-bisphosphate aldolase, class II: fba (Q6344_09975).
Step 4: D-Fructose 1,6-bisphosphate => D-Fructose 6-phosphate. D-Fructose 1,6-bisphosphate + H2O <=> D-Fructose 6-phosphate + Orthophosphate (R00762, EC 3.1.3.11). Catalysed by fructose-1,6-bisphosphatase I: Q6344_03225.

## Further reactions
- Acetate <=> Acetyl phosphate. ATP + Acetate <=> ADP + Acetyl phosphate (R00315, EC 2.7.2.1). Catalysed by acetate kinase: Q6344_01345.
- Acetyl phosphate <=> Acetyl-CoA. Acetyl-CoA + Orthophosphate <=> CoA + Acetyl phosphate (R00230, EC 2.3.1.8). Catalysed by phosphate acetyltransferase: pta (Q6344_01340).
- Acetate <=> Acetyl-CoA. ATP + Acetate + CoA <=> AMP + Diphosphate + Acetyl-CoA (R00235, EC 6.2.1.1). Catalysed by acetyl-CoA synthetase: acs (Q6344_01240), Q6344_08765.
- (2R)-3-Sulfolactate => 3-Sulfopyruvate. (2R)-3-Sulfolactate + NAD+ <=> 3-Sulfopyruvate + NADH + H+ (R07136, EC 1.1.1.37). Catalysed by malate dehydrogenase: Q6344_12060.
- L-Serine => 5,10-Methylenetetrahydromethanopterin. L-Serine + 5,6,7,8-Tetrahydromethanopterin <=> 5,10-Methylenetetrahydromethanopterin + Glycine + H2O (R09099, EC 2.1.2.1). Catalysed by glycine hydroxymethyltransferase: glyA.
- 2-Phospho-D-glycerate <=> 3-Phospho-D-glycerate (R01518, EC 5.4.2.12). Catalysed by 2,3-bisphosphoglycerate-independent phosphoglycerate mutase: gpmI (Q6344_10025).
- Pyruvate => Phosphoenolpyruvate. ATP + Pyruvate + H2O <=> AMP + Phosphoenolpyruvate + Orthophosphate (R00199, EC 2.7.9.2). Catalysed by pyruvate, water dikinase: ppsA (Q6344_05300).
- S-(Hydroxymethyl)glutathione => S-Formylglutathione. S-(Hydroxymethyl)glutathione + NAD+ <=> S-Formylglutathione + NADH + H+ (R06983, EC 1.1.1.284). Catalysed by S-(hydroxymethyl)glutathione dehydrogenase / alcohol dehydrogenase: Q6344_11460.
- S-Formylglutathione => Formate. S-Formylglutathione + H2O <=> Formate + Glutathione (R00527, EC 3.1.2.12). Catalysed by S-formylglutathione hydrolase: fghA (Q6344_11820).
- Trimethylamine => Trimethylamine N-oxide. Trimethylamine + NADPH + H+ + Oxygen <=> Trimethylamine N-oxide + NADP+ + H2O (R05623, EC 1.14.13.148). Catalysed by trimethylamine monooxygenase: Q6344_03675.

## Compounds on the reference map, across all species
CO2; Pyruvate; Acetyl-CoA; Acetate; Oxaloacetate; Glycine; Glyoxylate; Formate; L-Serine; Formaldehyde; Phosphoenolpyruvate; L-Tyrosine; D-Fructose 6-phosphate; Tetrahydrofolate; Glycerone phosphate; D-Glyceraldehyde 3-phosphate; Methanol; 5,10-Methylenetetrahydrofolate; (S)-Malate; Hydroxypyruvate; Glycerone; 3-Phospho-D-glycerate; D-Ribulose 5-phosphate; Methylamine; Acetyl phosphate; D-Xylulose 5-phosphate; CO; D-Glycerate; 2-Oxoadipate; D-Fructose 1,6-bisphosphate; Tyramine; Dimethylamine; Trimethylamine; Sulfoacetaldehyde; 2-Phospho-D-glycerate; Methanofuran; Coenzyme F420; Formylmethanofuran; O-Phospho-L-serine; S-Formylglutathione; N-Methyl-L-glutamate; Reduced coenzyme F420; Trimethylamine N-oxide; 5,6,7,8-Tetrahydromethanopterin; 5-Formyl-5,6,7,8-tetrahydromethanopterin; Methane; 3-Phosphonooxypyruvate; Coenzyme M; 2-(Methylthio)ethanesulfonate; 5,10-Methenyltetrahydromethanopterin; L-Malyl-CoA; 5,10-Methylenetetrahydromethanopterin; 5-Methyl-5,6,7,8-tetrahydromethanopterin; Coenzyme B; 5-Amino-6-(1-D-ribitylamino)uracil; Coenzyme M 7-mercaptoheptanoylthreonine-phosphate heterodisulfide; 3-Sulfopyruvate; D-arabino-Hex-3-ulose 6-phosphate; (2R)-O-Phospho-3-sulfolactate; (2R)-3-Sulfolactate; S-(Hydroxymethyl)glutathione; (R)-(Homo)2-citrate; 2-Oxopimelate; 2-Oxosuberate; 7-Oxoheptanoic acid; 7-Mercaptoheptanoic acid; 7-Mercaptoheptanoylthreonine; (-)-threo-Iso(homo)2-citrate; (R)-(Homo)3-citrate; (-)-threo-Iso(homo)3-citrate; 5-Methyl-H4SPT; Tetrahydrosarcinapterin; Coenzyme F420-3; Coenzyme F420-1; Coenzyme F420-0; 7,8-Didemethyl-8-hydroxy-5-deazariboflavin; (2S)-Lactyl-2-diphospho-5'-guanosine; (2S)-2-Phospholactate; cis-(Homo)2-aconitate; cis-(Homo)3-aconitate; gamma-Glutamyltyramine; (5-Formylfuran-3-yl)methyl phosphate; [5-(Aminomethyl)furan-3-yl]methyl phosphate; [5-(Aminomethyl)furan-3-yl]methyl diphosphate; (4-{4-[2-(gamma-L-Glutamylamino)ethyl]phenoxymethyl}furan-2-yl)methanamine; 5-Amino-5-(4-hydroxybenzyl)-6-(D-ribitylimino)-5,6-dihydrouracil; Dehydro coenzyme F420-0; Enolpyruvoyl-2-diphospho-5'-guanosine

## Modules complete in this genome
- Serine biosynthesis, glycerate-3P => serine (M00020)

## Related pathways
- Glycolysis / Gluconeogenesis; Pentose phosphate pathway; Glycine, serine and threonine metabolism; Lysine biosynthesis; Glyoxylate and dicarboxylate metabolism; Other carbon fixation pathways; Riboflavin metabolism; Folate biosynthesis; Nitrogen metabolism; Sulfur metabolism
